EMBL GEMs Actinopolyspora righensis DSM 45501: Exchange and demand reactions
Organism: Actinopolyspora righensis DSM 45501
148 reactions.

Boundary reactions, extracellular space, both ways: (S)-Propane-1,2-diol; D-Glucose; H2O; 2-Dehydro-D-gluconate; H+; 2-Phosphoglycolate; 3,4-Dihydroxy-trans-cinnamate; 3 Hydroxyphenylacetic acid; L-alanine-D-glutamate-meso-2,6-diaminoheptanedioate; L-Alanine; Chloride; Dextrin; Starch; L-Arabinose; Alpha-L-Arabinan (3 subunits); L Arabinitol; 4-Aminobutanoate; Acetaldehyde; Choline; Phosphate; Acetyl-cystine-bimane; Ammonium; Adenine; 2-Oxoglutarate; L-Malate; D-Alanyl-D-alanine; L-Cysteine; D-Alanine; L-Glutamine; Glycine; L-Threonine; L-Arginine; Allantoin; Cys-Gly; Maltose; Maltotriose; N-Acetyl-D-glucosamine(anhydrous)N-Acetylmuramic acid; D Arabinose; Fe3+; L-Lysine; Ornithine; L-Aspartate; L-Phenylalanine; Potassium; L-Proline; Beta-Alanine; Cellobiose; Bimane; Benzoate; Calcium; 1,5-Diaminopentane; Cellulose (n=4 repeating units); Choline sulfate; Magnesium; Mn2+; Co2+; Zinc; Succinate; Formate; CO2; Cu2+; O2; L-Glutamate; Cytidine; Decanoate (n-C10:0); Deoxycytidine; 2-Dehydro-3-deoxy-D-gluconate; D-Lactate; Deoxyribose; D-Serine; Celluose (n=500 repeating units, beta-1,4 glc); Ethanolamine; Fe2+; Enterochelin; Fe-enterobactin; Ferulate; D-Fructose; Fumarate; Glycerophosphoglycerol; D-Galactose; Reduced glutathione; D-Gluconate; D Gluconate; D-Glucuronate; Beta-1,3/1,4-glucan (Barley, n=1500, Glc beta1->3,4 Glc); Beta-1,3/1,4-glucan (Barley, n=6, Glc beta1->3,4 Glc); Beta-1,3/1,4-glucan (Barley, n=4, Glc beta1->3,4 Glc); D-Glyceraldehyde; Glycine betaine; Glycogen; Glycerol; Guanine; Hydrogen sulfide; Protoheme; Hexanesulfonate; L-Histidine; 4-Hydroxyphenylacetate; Hypoxanthine; Taurine; Myo-Inositol; Alpha L Arabinan; Lactose; L-Lactate; Laminaribiose; Laminarin (n=30 repeat units, beta -1,3 glc); Maltoheptaose; Maltotetraose; Melibiose; L-Methionine; Molybdate; Nitrite; Uridine; Undecaprenyl diphosphate galactose-rhamnose-mannose-abequose-acetyl; Octanoate (n-C8:0); Phenylacetic acid; Phthiocerol dimycocerosate A (Mtb); (R)-Pantothenate; Propionate (n-C3:0); L-Prolinylglycine; Sulfate; Urate; L-Tryptophan; L-Tyrosine; Raffinose; Ribitol; Spermidine; Urea; D-Ribose; L-Rhamnose; Salmochelin-S4; D-Sorbitol; Shikimate; Trans 4 Hydroxycinnamate; Thymidine; Thymine; Trehalose; Uracil; Vanillate; Xanthine; Xylan (12 backbone units, 3 glcur side chain); Xylan (4 backbone units, 1 glcur side chain); Xylan (8 backbone units, 2 glcur side chain); Xylotriose; D-Xylose; Xylobiose.

Boundary reactions, cytosol, leaves the system: 4-Hydroxy-benzyl alcohol; Bis-molybdopterin guanine dinucleotide; Siroheme.